# Lactobacillus iners C0322A1

Carbohydrate-active enzymes of this genome, by CAZy family (locus or protein name [GenBank protein]).
Taxonomy ID: 147802
Lineage: cellular organisms; Bacteria; Bacillati; Bacillota; Bacilli; Lactobacillales; Lactobacillaceae; Lactobacillus
Glycoside Hydrolases (GH) in 15 proteins; GlycosylTransferases (GT) in 11 proteins; Carbohydrate Esterases (CE) in 1 proteins; Carbohydrate-Binding Modules (CBM) in 5 proteins

GH1 (1): G6Z82_01395 (LacG) [QIH22261.1]
GH4 (1): G6Z82_00735 [QIH22178.1]
GH13 (5): G6Z82_02225 [QIH22402.1]; G6Z82_03620 (PulA) [QIH22647.1]; G6Z82_01375 [QIH22257.1]; G6Z82_00400 [QIH22117.1]; G6Z82_03595 (PulA) [QIH22643.1]
GH25 (1): G6Z82_05285 [QIH22930.1]
GH31 (1): G6Z82_01175 [QIH22220.1]
GH31+CBM32 (1): G6Z82_06145 [QIH23092.1]
GH65 (1): G6Z82_00410 [QIH22119.1]
GH73 (2): G6Z82_05290 [QIH22931.1]; G6Z82_04835 [QIH22853.1]
GT2 (1): G6Z82_06285 [QIH23114.1]
GT4 (3): G6Z82_00980 [QIH22193.1]; G6Z82_00985 [QIH22194.1]; G6Z82_04875 [QIH22860.1]
GT26 (1): G6Z82_04880 [QIH22861.1]
GT28 (1): G6Z82_04170 (MurG) [QIH22747.1]
GT32 (1): G6Z82_04870 [QIH22859.1]
GT51 (2): G6Z82_03295 [QIH22588.1]; G6Z82_01200 [QIH22225.1]
GT119 (2): G6Z82_02900 [QIH22512.1]; G6Z82_04280 [QIH22767.1]
CE9 (1): G6Z82_06140 (NagA) [QIH23091.1]
CBM34+GH13 (1): G6Z82_00405 [QIH22118.1]
CBM41+CBM41+GH13 (1): G6Z82_01270 (PulA) [QIH22237.1]
CBM51+CBM32 (1): G6Z82_05745 [QIH23015.1]